UTP and CTP de novo biosynthesis in Minicystis rosea
Subsystem of Minicystis-rosea (paromita98/RECONSTRUCTION-OF-GENOME-SCALE-METABOLIC-MODEL), a genome-scale metabolic model of Minicystis rosea. It holds 17 reactions and 2 genes.

1. ATP:2'-deoxy-5-hydroxymethylcytidine-5'-diphosphate phosphotransferase (rxn00107_c0), EC 2.7.4.6
   ATP + 2'-Deoxy-5-hydroxymethylcytidine-5'-diphosphate <=> ADP + 2'-Deoxy-5-hydroxymethylcytidine-5'-triphosphate  (cytosol)

2. ATP:UDP phosphotransferase (rxn00117_c0), EC 2.7.4.6
   ATP + UDP <=> ADP + UTP  (cytosol)

3. UTP:ammonia ligase(ADP-forming) (rxn00410_c0), EC 6.3.4.2
   NH3 + ATP + UTP => 2 H+ + ADP + Phosphate + CTP  (cytosol)
   Genes: NZ_CP016211_1_12651927_12653531

4. ATP:CDP phosphotransferase (rxn00409_c0), EC 2.7.4.6
   ATP + CDP <=> ADP + CTP  (cytosol)

5. UTP:L-glutamine amido-ligase (ADP-forming) (rxn00412_c0), EC 6.3.4.2
   H2O + ATP + L-Glutamine + UTP => 2 H+ + ADP + Phosphate + L-Glutamate + CTP  (cytosol)
   Genes: NZ_CP016211_1_12651927_12653531

6. ATP:UMP phosphotransferase (rxn00119_c0), EC 2.7.4.22, 2.7.4.14, 2.7.4.5
   H+ + ATP + UMP <=> ADP + UDP  (cytosol)
   Genes: NZ_CP016211_1_9615785_9615075

7. ATP:GDP phosphotransferase (rxn00237_c0), EC 2.7.4.6
   ATP + GDP <=> ADP + GTP  (cytosol)

8. ATP:nucleoside-diphosphate phosphotransferase (rxn00238_c0), EC 2.7.4.6
   ATP + NDP <=> ADP + NTP  (cytosol)

9. ATP:CMP phosphotransferase (rxn00364_c0), EC 2.7.4.22, 2.7.4.14, 2.7.4.5
   H+ + ATP + CMP => ADP + CDP  (cytosol)
   Genes: NZ_CP016211_1_9615785_9615075

10. ATP:IDP phosphotransferase (rxn00515_c0), EC 2.7.4.6
   ATP + IDP <=> ADP + ITP  (cytosol)

11. ATP:dADP phosphotransferase (rxn00839_c0), EC 2.7.4.6
   ATP + dADP <=> ADP + dATP  (cytosol)

12. ATP:dCMP phosphotransferase (rxn01219_c0), EC 2.7.4.22, 2.7.4.14, 2.7.4.5
   H+ + ATP + dCMP <=> ADP + dCDP  (cytosol)
   Genes: NZ_CP016211_1_9615785_9615075

13. ATP:dCDP phosphotransferase (rxn01673_c0), EC 2.7.4.6
   ATP + dCDP <=> ADP + dCTP  (cytosol)

14. ATP:dGDP phosphotransferase (rxn01353_c0), EC 2.7.4.6
   ATP + dGDP <=> ADP + dGTP  (cytosol)

15. ATP:dTDP phosphotransferase (rxn01512_c0), EC 2.7.4.6
   ATP + dTDP <=> ADP + TTP  (cytosol)

16. ATP:dUDP phosphotransferase (rxn01678_c0), EC 2.7.4.6
   ATP + dUDP <=> ADP + dUTP  (cytosol)

17. ATP:dIDP phosphotransferase (rxn02517_c0), EC 2.7.4.6
   ATP + dIDP <=> ADP + dITP  (cytosol)